AGORA2 Acidaminococcus intestini RyC MR95: Heme synthesis
Organism: Acidaminococcus intestini RyC MR95
3 reactions.

- 2 5-Amino-4-oxopentanoate -> 2 H2O + H+ + Porphobilinogen in the cytosol. Porphobilinogen Synthase (EC 4.2.1.24), no gene assigned. Rhea 24067; KEGG R00036; MetaNetX MNXR103095.
- H2O + 4 Porphobilinogen -> Hydroxymethylbilane + 4 Ammonium in the cytosol. Hydroxymethylbilane Synthase (EC 2.5.1.61, 4.3.1.8), no gene assigned. Rhea 13188; KEGG R00084; MetaNetX MNXR100658.
- Hydroxymethylbilane -> H2O + Uroporphyrinogen III in the cytosol. Uroporphyrinogen-Iii Synthase (EC 4.2.1.75), no gene assigned. KEGG R03165; MetaNetX MNXR105139.